Organism: Novosphingobium silvae. Proteins placed by automatic annotation (unreviewed entries).

Sub-pathway: succinate from succinyl-CoA (ligase route)
Step 1 of 1: succinate--CoA ligase (ADP-forming) (EC 6.2.1.5); succinate--CoA ligase (GDP-forming) (EC 6.2.1.4). Genes: sucD (GR702_14460, A0A7X4GHZ5)
  succinate + ATP + CoA = succinyl-CoA + ADP + phosphate [RHEA:17661]
  GTP + succinate + CoA = succinyl-CoA + GDP + phosphate [RHEA:22120]
Step 1 of 1: succinate--CoA ligase (ADP-forming) (EC 6.2.1.5); succinate--CoA ligase (GDP-forming) (EC 6.2.1.4); malate--CoA ligase (EC 6.2.1.9). Genes: sucC (GR702_01800, A0A7X4GD98)
  succinate + ATP + CoA = succinyl-CoA + ADP + phosphate [RHEA:17661]
  GTP + succinate + CoA = succinyl-CoA + GDP + phosphate [RHEA:22120]
  (S)-malate + ATP + CoA = (S)-malyl-CoA + ADP + phosphate [RHEA:26193]

Sub-pathway: fumarate from succinate (eukaryal route)
Step 1 of 1: succinate dehydrogenase (EC 1.3.5.1). Genes: GR702_14845 (A0A7X4GI25), sdhB (GR702_04075, A0A7X4K6H7)
  a quinone + succinate = fumarate + a quinol [RHEA:40523]

Sub-pathway: (S)-malate from fumarate
Step 1 of 1: fumarate hydratase (EC 4.2.1.2). Genes: fumC (GR702_05870, A0A7X4K6L5)
  (S)-malate = fumarate + H2O [RHEA:12460]

Sub-pathway: oxaloacetate from (S)-malate (quinone route)
Step 1 of 1: malate dehydrogenase (quinone) (EC 1.1.5.4). Genes: mqo (GR702_00925, A0A7X4K4W0)
  (S)-malate + a quinone = a quinol + oxaloacetate [RHEA:46012]

Sub-pathway: isocitrate from oxaloacetate
Step 1 of 2: citrate synthase (unknown stereospecificity) (EC 2.3.3.16); citrate (Si)-synthase (EC 2.3.3.1). Genes: GR702_03500 (A0A7X4GFZ1)
  oxaloacetate + acetyl-CoA + H2O = citrate + CoA + H(+) [RHEA:16845]
Step 2 of 2: aconitate hydratase (EC 4.2.1.3); 2-methylisocitrate dehydratase (EC 4.2.1.99). Genes: acnA (GR702_00525, A0A7X4GCS2)
  citrate = D-threo-isocitrate [RHEA:10336]
  (2S,3R)-3-hydroxybutane-1,2,3-tricarboxylate = 2-methyl-cis-aconitate + H2O [RHEA:17941]

Not placed at a step:
Other members. Genes: sdhD (GR702_14840, A0A7X4GI40)

Pathway: tricarboxylic acid cycle (carbohydrate metabolism) in Novosphingobium silvae.
